Pathway: Aminoacyl-tRNA biosynthesis - Peredibacter sp. HCB2-198
KEGG pathway perd00970
Organism: Peredibacter sp. HCB2-198
Derived from the reference map by orthology, which does not show that the pathway is active here.
Only part of this genome's gene assignments is listed here.
Class: Genetic Information Processing > Translation

Reactions:
  L-Asparagine => L-Asparaginyl-tRNA(Asn). ATP + L-Asparagine + tRNA(Asn) <=> AMP + Diphosphate + L-Asparaginyl-tRNA(Asn) (R03648, EC 6.1.1.22). Catalysed by asparaginyl-tRNA synthetase: asnS (ACJVC5_16755).
  L-Aspartate => L-Aspartyl-tRNA(Asp). tRNA(Asp) + L-Aspartate + ATP <=> L-Aspartyl-tRNA(Asp) + Diphosphate + AMP (R05577, EC 6.1.1.12). Catalysed by aspartyl-tRNA synthetase: aspS (ACJVC5_01545).
